A KEGG organism pathway
Organism: Methanospirillum stamsii (Prokaryotes > Archaea > Methanobacteriota > Methanospirillum)
Genes are placed on KEGG's reference pathway by orthology. The organism may not use every step.
Only part of this genome's gene assignments is listed here.

Reactions
Succinate => Succinyl-CoA. ATP + Succinate + CoA <=> ADP + Orthophosphate + Succinyl-CoA (R00405, EC 6.2.1.5). Catalysed by succinyl-CoA synthetase alpha subunit: sucD (ACKUB1_10565).

This pathway is Carbon fixation pathways in prokaryotes - Methanospirillum stamsii.
KEGG pathway mstm00720
Class: Metabolism > Energy metabolism

Carbon fixation is an important pathway for autotrophs living in various environments. Plants and cyanobacteria fix CO2 as organic compounds using solar energy mainly by the reductive pentose phosphate cycle (also called Calvin cycle, Calvin-Benson cycle, or Calvin-Benson-Bassham cycle). There are, at least, five additional carbon fixation pathways known to exist in autotrophic bacteria and archaea, which differ in reducing compounds, energy source, and oxygen sensitivity of enzymes. (i) The reductive citric acid cycle (Arnon-Buchanan cycle) is found in microaerophiles and anaerobes, such as green sulfur bacteria. In one complete turn of this cycle, four molecules of CO2 are fixed by the enzymes that are sensitive to oxygen, resulting in the production of one molecule of oxaloacetate, which is itself an intermediate of the cycle. (ii) The reductive acetyl-CoA pathway (Wood-Ljungdahl pathway) is found in strictly anaerobic bacteria and archaea (Proteobacteria, Planctomycetes, Spirochaetes, and Euryarchaeota), some of which are methane-forming. A bifunctional enzyme, carbon monoxide dehydrogenase/acetyl-CoA synthase, catalyzes the reactions from CO2 to CO and from CO2 to a methyl group, and then to generate acetyl-CoA. (iii) The 3-hydroxypropionate bicycle is found in some green non-sulphur bacteria of the family Chloroflexaceae. In one complete turn of this bicycle, three molecules of bicarbonate are converted into one molecule of pyruvate. In addition, this bicycle provides the secondary benefit of useful intermediates for biosynthesis: acetyl-CoA, glyoxylate, and succinyl-CoA. (iv) The hydroxypropionate-hydroxybutyrate cycle is found in aerobic Crenarchaeota, Acidianus, Metallosphaera, and Sulfolobales. Some of the intermediates and the carboxylation reactions are the same as in the 3-hydroxypropionate bicycle. One complete turn of this cycle generates two molecules of acetyl-CoA, one of which is reutilized in the the cycle and the other is removed for cell material biosynthesis. (v) The dicarboxylate-hydroxybutyrate cycle was named after its intermediates: succinate (a kind of dicarboxylate) and hydroxybutyrate. This cycle has been found only in Ignicoccus hospitals, a strictly anaerobic hyperthermophilic archaea. Recent genome study suggests that this cycle may exist in Desulfurococcales (to which Ignicoccus belongs) and Thermoproteales (a taxon close to the origin of archaea). The first half of the cycle, from acetyl-CoA to succinate-CoA, corresponds to the reductive citric acid cycle and the latter half of the cycle, from succinate-CoA to two molecules of acetyl-CoA, corresponds to the hydroxypropionate-hydroxybutyrate cycle.
